Organism: Methylocapsa palsarum. Proteins placed by automatic annotation (unreviewed entries).

Sub-pathway: phosphatidate from CDP-diacylglycerol
Step 1 of 1: CDP-diacylglycerol diphosphatase (EC 3.6.1.26). Genes: SAMN05444581_102133 (A0A1I3WTI9)
  a CDP-1,2-diacyl-sn-glycerol + H2O = a 1,2-diacyl-sn-glycero-3-phosphate + CMP + 2 H(+) [RHEA:15221]

Pathway: CDP-diacylglycerol degradation (phospholipid metabolism) in Methylocapsa palsarum.
